4-hydroxyphenylacetate degradation in Burkholderia ambifaria AMMD

Class: Aromatic compound metabolism. Proteins placed by automatic annotation (unreviewed entries).

Other members. Genes: Bamb_5345 (Q0B4N1)
